Pathway: Lysine biosynthesis - Shinella sumterensis
KEGG pathway ssum00300
Organism: Shinella sumterensis (Prokaryotes > Bacteria > Alphaproteobacteria > Shinella)
Projected from a reference pathway through KEGG orthologs, so not all of it need apply to this organism.
Class: Metabolism > Amino acid metabolism

Lysine biosynthesis, succinyl-DAP pathway, aspartate => lysine (module M00016, complete in this genome)
(1) L-Aspartate => 4-Phospho-L-aspartate. ATP + L-Aspartate <=> ADP + 4-Phospho-L-aspartate (R00480, EC 2.7.2.4). Catalysed by aspartate kinase: Q9314_13565.
(2) 4-Phospho-L-aspartate => L-Aspartate 4-semialdehyde. L-Aspartate 4-semialdehyde + Orthophosphate + NADP+ <=> 4-Phospho-L-aspartate + NADPH + H+ (R02291, EC 1.2.1.11). Catalysed by aspartate-semialdehyde dehydrogenase: Q9314_10730.
(3) L-Aspartate 4-semialdehyde => (2S,4S)-4-Hydroxy-2,3,4,5-tetrahydrodipicolinate. L-Aspartate 4-semialdehyde + Pyruvate <=> (2S,4S)-4-Hydroxy-2,3,4,5-tetrahydrodipicolinate + H2O (R10147, EC 4.3.3.7). Catalysed by 4-hydroxy-tetrahydrodipicolinate synthase: dapA (Q9314_04810), Q9314_24805.
(4) (2S,4S)-4-Hydroxy-2,3,4,5-tetrahydrodipicolinate => 2,3,4,5-Tetrahydrodipicolinate. 2,3,4,5-Tetrahydrodipicolinate + NAD+ + H2O <=> (2S,4S)-4-Hydroxy-2,3,4,5-tetrahydrodipicolinate + NADH + H+ (R04198, EC 1.17.1.8). Catalysed by 4-hydroxy-tetrahydrodipicolinate reductase: dapB (Q9314_10120). Alternatively: 2,3,4,5-Tetrahydrodipicolinate + NADP+ + H2O <=> (2S,4S)-4-Hydroxy-2,3,4,5-tetrahydrodipicolinate + NADPH + H+ (R04199, EC 1.17.1.8). Catalysed by 4-hydroxy-tetrahydrodipicolinate reductase: dapB.
(5) 2,3,4,5-Tetrahydrodipicolinate => N-Succinyl-2-L-amino-6-oxoheptanedioate. Succinyl-CoA + 2,3,4,5-Tetrahydrodipicolinate + H2O <=> CoA + N-Succinyl-2-L-amino-6-oxoheptanedioate (R04365, EC 2.3.1.117). Catalysed by 2,3,4,5-tetrahydropyridine-2,6-dicarboxylate N-succinyltransferase: dapD (Q9314_09105).
(6) N-Succinyl-2-L-amino-6-oxoheptanedioate <=> N-Succinyl-LL-2,6-diaminoheptanedioate. N-Succinyl-LL-2,6-diaminoheptanedioate + 2-Oxoglutarate <=> N-Succinyl-2-L-amino-6-oxoheptanedioate + L-Glutamate (R04475, EC 2.6.1.17). Catalysed by acetylornithine/N-succinyldiaminopimelate aminotransferase: Q9314_08620.
(7) N-Succinyl-LL-2,6-diaminoheptanedioate => LL-2,6-Diaminoheptanedioate. N-Succinyl-LL-2,6-diaminoheptanedioate + H2O <=> Succinate + LL-2,6-Diaminoheptanedioate (R02734, EC 3.5.1.18). Catalysed by succinyl-diaminopimelate desuccinylase: dapE (Q9314_09115).
(8) LL-2,6-Diaminoheptanedioate <=> meso-2,6-Diaminoheptanedioate (R02735, EC 5.1.1.7). Catalysed by diaminopimelate epimerase: dapF (Q9314_12520).
(9) meso-2,6-Diaminoheptanedioate => L-Lysine. meso-2,6-Diaminoheptanedioate <=> L-Lysine + CO2 (R00451, EC 4.1.1.20). Catalysed by diaminopimelate decarboxylase: lysA (Q9314_13160).

Further reactions
meso-2,6-Diaminoheptanedioate => UDP-N-acetylmuramoyl-L-alanyl-gamma-D-glutamyl-meso-2,6-diaminopimelate. ATP + UDP-N-acetylmuramoyl-L-alanyl-D-glutamate + meso-2,6-Diaminoheptanedioate <=> ADP + Orthophosphate + UDP-N-acetylmuramoyl-L-alanyl-gamma-D-glutamyl-meso-2,6-diaminopimelate (R02788, EC 6.3.2.13). Catalysed by UDP-N-acetylmuramoyl-L-alanyl-D-glutamate--2,6-diaminopimelate ligase: Q9314_17365.
UDP-N-acetylmuramoyl-L-alanyl-gamma-D-glutamyl-meso-2,6-diaminopimelate => UDP-N-acetylmuramoyl-L-alanyl-D-glutamyl-6-carboxy-L-lysyl-D-alanyl-D-alanine. ATP + UDP-N-acetylmuramoyl-L-alanyl-gamma-D-glutamyl-meso-2,6-diaminopimelate + D-Alanyl-D-alanine <=> ADP + Orthophosphate + UDP-N-acetylmuramoyl-L-alanyl-D-glutamyl-6-carboxy-L-lysyl-D-alanyl-D-alanine (R04617, EC 6.3.2.10). Catalysed by UDP-N-acetylmuramoyl-tripeptide--D-alanyl-D-alanine ligase: Q9314_17370.
L-Homoserine <=> L-Aspartate 4-semialdehyde. L-Homoserine + NAD+ <=> L-Aspartate 4-semialdehyde + NADH + H+ (R01773, EC 1.1.1.3). Catalysed by homoserine dehydrogenase: Q9314_01130.
L-Homoserine <=> L-Aspartate 4-semialdehyde. L-Homoserine + NADP+ <=> L-Aspartate 4-semialdehyde + NADPH + H+ (R01775, EC 1.1.1.3). Catalysed by homoserine dehydrogenase: Q9314_01130.

Compounds on the reference map, across all species
Acetyl-CoA; 2-Oxoglutarate; L-Lysine; L-Aspartate; L-Homoserine; 2-Oxoadipate; L-Aspartate 4-semialdehyde; N6-(L-1,3-Dicarboxypropyl)-L-lysine; LL-2,6-Diaminoheptanedioate; meso-2,6-Diaminoheptanedioate; L-2-Aminoadipate; (R)-2-Hydroxybutane-1,2,4-tricarboxylate; 4-Phospho-L-aspartate; L-2-Amino-6-oxoheptanedioate; 2,3,4,5-Tetrahydrodipicolinate; (Z)-But-1-ene-1,2,4-tricarboxylate; L-2-Aminoadipate 6-semialdehyde; N6-Acetyl-LL-2,6-diaminoheptanedioate; N-Succinyl-LL-2,6-diaminoheptanedioate; N-Succinyl-2-L-amino-6-oxoheptanedioate; UDP-N-acetylmuramoyl-L-alanyl-gamma-D-glutamyl-meso-2,6-diaminopimelate; UDP-N-acetylmuramoyl-L-alanyl-D-glutamyl-6-carboxy-L-lysyl-D-alanyl-D-alanine; alpha-Aminoadipoyl-S-acyl enzyme; N-Acetyl-L-2-amino-6-oxopimelate; L-2-Aminoadipate adenylate; Homoisocitrate; L-Pyrrolysine; LysW-gamma-L-alpha-aminoadipate; LysW-gamma-L-alpha-aminoadipyl 6-phosphate; LysW-gamma-L-alpha-aminoadipate 6-semialdehyde; LysW-gamma-L-lysine; (2S,4S)-4-Hydroxy-2,3,4,5-tetrahydrodipicolinate; (2R,3R)-3-Methylornithine; (2R,3R)-3-Methylornithinyl-N6-lysine; (2R,3R)-3-Methylglutamyl-5-semialdehyde-N6-lysine

Modules complete in this genome
Lysine biosynthesis, succinyl-DAP pathway, aspartate => lysine (M00016)

Related pathways
Glycolysis / Gluconeogenesis; Citrate cycle (TCA cycle); Alanine, aspartate and glutamate metabolism; Glycine, serine and threonine metabolism; Lysine degradation; Peptidoglycan biosynthesis; Pyruvate metabolism
